Organism: Eubacterium ramulus. Proteins placed by automatic annotation (unreviewed entries).

Sub-pathway: L-cysteine from L-serine
Step 2 of 2: cysteine synthase (EC 2.5.1.47). Genes: LG34_01295 (A0A2V1JSD2)
  O-acetyl-L-serine + hydrogen sulfide = L-cysteine + acetate [RHEA:14829]

Pathway: L-cysteine biosynthesis (amino-acid biosynthesis) in Eubacterium ramulus.
